Amino acid metabolism > degradation > branched-chain amino acid > acyl-CoA dehydrogenase oxidation > ETF electron transfer flavoprotein heterodimer > subunit alpha
Oropetium thomaeum, MapMan bin assignment (PLAZA 5.0)

Identifier: 4.2.7.8.1.1
Parent bin: Amino acid metabolism > degradation > branched-chain amino acid > acyl-CoA dehydrogenase oxidation > ETF electron transfer flavoprotein heterodimer

Genes assigned to this bin (1):
- Ot_Chr4_g24829
